EMBL GEMs Cohaesibacter marisflavi CGMCC 1 9157: Putative Transporters
Organism: Cohaesibacter marisflavi CGMCC 1 9157
3 reactions and 1 gene.
The model file names no subsystems; reactions are grouped by the subsystem or pathway that their identifiers have in BiGG, VMH, KEGG or MetaCyc, so a group may be only a fragment of its pathway.

1. D-galactarte transport via proton symport, reversible
   D-Galactarate [extracellular space] + H+ [extracellular space] <-> D-Galactarate [cytosol] + H+ [cytosol]

2. D-glucarate transport via proton symport, reversible
   D-Glucarate [extracellular space] + H+ [extracellular space] <-> D-Glucarate [cytosol] + H+ [cytosol]

3. 3-phenylpropionate transport via proton symport, reversible
   H+ [extracellular space] + Phenylpropanoate [extracellular space] <-> H+ [cytosol] + Phenylpropanoate [cytosol]
   Genes: WP_090074292.1